Organism: Penicillium roqueforti FM164. Proteins placed by automatic annotation (unreviewed entries).

Sub-pathway: sulfite from sulfate
Step 1 of 3: sulfate adenylyltransferase (EC 2.7.7.4); adenylyl-sulfate kinase (EC 2.7.1.25). Genes: met3 (PROQFM164_S02g002474, W6Q6K2)
  sulfate + ATP + H(+) = adenosine 5'-phosphosulfate + diphosphate [RHEA:18133]
  adenosine 5'-phosphosulfate + ATP = 3'-phosphoadenylyl sulfate + ADP + H(+) [RHEA:24152]
Step 2 of 3: adenylyl-sulfate kinase (EC 2.7.1.25). Genes: PROQFM164_S02g000600 (W6Q3A1)
  adenosine 5'-phosphosulfate + ATP = 3'-phosphoadenylyl sulfate + ADP + H(+) [RHEA:24152]

Pathway: hydrogen sulfide biosynthesis (sulfur metabolism) in Penicillium roqueforti FM164.
